Organism: Lolium perenne
Source: MapMan bin assignment (PLAZA 5.0)

Purine transporter (2):
V3.Lp_chr6_0G8620, V3.Lp_chr4_0G10068

Transporter (10):
V3.Lp_chr2_0G8562, V3.Lp_chr3_0G16808, V3.Lp_chr3_0G20978, V3.Lp_chr4_0G2350, V3.Lp_chr4_0G7654, V3.Lp_chr5_0G11248, V3.Lp_chr5_0G12160, V3.Lp_chr5_0G3148, V3.Lp_chr6_0G15734, V3.Lp_chr7_0.1G5758

MapMan bin: Solute transport > carrier-mediated transport > APC superfamily > NCS-2 family
Identifier: 24.2.3.3
Parent bin: Solute transport > carrier-mediated transport > APC superfamily
Child terms with annotated genes: Solute transport > carrier-mediated transport > APC superfamily > NCS-2 family > purine transporter (AZG) (2); Solute transport > carrier-mediated transport > APC superfamily > NCS-2 family > solute transporter (NAT) (10)
